L-histidine degradation into L-glutamate in Gemmata massiliana

Class: Amino-acid degradation. Proteins placed by automatic annotation (unreviewed entries).

Sub-pathway: N-formimidoyl-L-glutamate from L-histidine
Step 1 of 3: histidine ammonia-lyase (EC 4.3.1.3). Genes: SOIL9_83430 (A0A6P2DD43)
  L-histidine = trans-urocanate + NH4(+) [RHEA:21232]
Step 2 of 3: urocanate hydratase (EC 4.2.1.49). Genes: hutU (SOIL9_53520, A0A6P2CYX8)
  4-imidazolone-5-propanoate = trans-urocanate + H2O [RHEA:13101]
Step 3 of 3: imidazolonepropionase (EC 3.5.2.7). Genes: hutI (SOIL9_53540, A0A6P2CYS5)
  4-imidazolone-5-propanoate + H2O = N-formimidoyl-L-glutamate [RHEA:23660]

Sub-pathway: L-glutamate from N-formimidoyl-L-glutamate (hydrolase route)
Step 1 of 1: formimidoylglutamase (EC 3.5.3.8). Genes: hutG (SOIL9_53530, A0A6P2CTQ9)
  N-formimidoyl-L-glutamate + H2O = formamide + L-glutamate [RHEA:22492]
